Organism: Oryza brachyantha
Source: MapMan bin assignment (PLAZA 5.0)

Subgroup 1 (4):
LOC102713752, LOC102714229, OB0079G10030, OB02G26830

Glycohydrolase (1):
OB03G47720

MapMan bin: Protein modification > ADP-ribosylation
Identifier: 18.5
Parent bin: Protein modification
Child terms with annotated genes: Protein modification > ADP-ribosylation > protein ADP-ribosyltransferase (PARP) (4); Protein modification > ADP-ribosylation > poly(ADP-ribose) glycohydrolase (PARG) (1)
